A KEGG organism pathway
Organism: Marinivivus vitaminiproducens (Prokaryotes > Bacteria > Alphaproteobacteria > Marinivivus)
Projected from a reference pathway through KEGG orthologs, so not all of it need apply to this organism.
Only part of this genome's gene assignments is listed here.

## Reactions
* Sarcosine => Glycine. Sarcosine + H2O + Oxygen <=> Glycine + Formaldehyde + Hydrogen peroxide (R00610, EC 1.5.3.1). Catalysed by sarcosine oxidase: solA (P4R82_05425).
* Ectoine => N(alpha)-Acetyl-L-2,4-diaminobutyrate. Ectoine + H2O <=> N(alpha)-Acetyl-L-2,4-diaminobutyrate (R09800, EC 3.5.4.44). Catalysed by ectoine hydrolase: doeA (P4R82_06220).
* [Protein]-S8-aminomethyldihydrolipoyllysine + Tetrahydrofolate <=> Dihydrolipoylprotein + 5,10-Methylenetetrahydrofolate + Ammonia (R04125, EC 2.1.2.10). Catalysed by glycine cleavage system T protein (aminomethyltransferase): gcvT (P4R82_05105).
* 5-Hydroxyectoine <=> (2S,3S)-2-Acetamido-3-hydroxy-4-aminobutyrate. 5-Hydroxyectoine + H2O <=> (2S,3S)-2-Acetamido-3-hydroxy-4-aminobutyrate (R13638, EC 3.5.4.44). Catalysed by ectoine hydrolase: doeA.

This pathway is Glycine, serine and threonine metabolism - Marinivivus vitaminiproducens.
KEGG pathway mvp00260
Class: Metabolism > Amino acid metabolism
